Nicotinate and nicotinamide metabolism - Burkholderia pseudomallei 1710b
KEGG pathway bpm00760
Organism: Burkholderia pseudomallei 1710b (Prokaryotes > Bacteria > Betaproteobacteria > Burkholderia)
Projected from a reference pathway through KEGG orthologs, so not all of it need apply to this organism.
Class: Metabolism > Metabolism of cofactors and vitamins

NAD biosynthesis, aspartate => quinolinate => NAD (module M00115, complete in this genome):
1. L-Aspartate => Iminoaspartate. L-Aspartate + Oxygen <=> Iminoaspartate + Hydrogen peroxide (R00481, EC 1.4.3.16). Catalysed by L-aspartate oxidase: nadB (BURPS1710b_1134). Alternatively: L-Aspartate + NAD+ <=> Iminoaspartate + NADH + H+ (R07410, EC 1.4.1.21). Catalysed by aspartate dehydrogenase: BURPS1710b_A2501. Alternatively: L-Aspartate + NADP+ <=> Iminoaspartate + NADPH + H+ (R07407, EC 1.4.1.21). Catalysed by aspartate dehydrogenase: BURPS1710b_A2501.
2. Iminoaspartate => Quinolinate. Quinolinate + 2 H2O + Orthophosphate <=> Iminoaspartate + Glycerone phosphate (R04292, EC 2.5.1.72). Catalysed by quinolinate synthase: nadA (BURPS1710b_1131).
3. Quinolinate => Nicotinate D-ribonucleotide. Nicotinate D-ribonucleotide + Diphosphate + CO2 <=> Quinolinate + 5-Phospho-alpha-D-ribose 1-diphosphate (R03348, EC 2.4.2.19). Catalysed by nicotinate-nucleotide pyrophosphorylase (carboxylating): nadC (BURPS1710b_1132).
4. Nicotinate D-ribonucleotide <=> Deamino-NAD+. ATP + Nicotinate D-ribonucleotide <=> Diphosphate + Deamino-NAD+ (R03005, EC 2.7.7.18). Catalysed by nicotinate-nucleotide adenylyltransferase: nadD (BURPS1710b_1382).
5. Deamino-NAD+ => NAD+. ATP + Deamino-NAD+ + Ammonia <=> AMP + Diphosphate + NAD+ (R00189, EC 6.3.1.5). Catalysed by NAD+ synthase: nadE (BURPS1710b_A0515). Alternatively: ATP + Deamino-NAD+ + L-Glutamine + H2O <=> AMP + Diphosphate + NAD+ + L-Glutamate (R00257, EC 6.3.5.1). Catalysed by NAD+ synthase (glutamine-hydrolysing): nadE-1 (BURPS1710b_1242).

Further reactions:
* Succinate semialdehyde => Succinate. Succinate semialdehyde + NAD+ + H2O <=> Succinate + NADH + H+ (R00713, EC 1.2.1.16). Catalysed by succinate-semialdehyde dehydrogenase / glutarate-semialdehyde dehydrogenase: gabD (BURPS1710b_2207), gabD (BURPS1710b_A1820).
* Succinate semialdehyde => Succinate. Succinate semialdehyde + NADP+ + H2O <=> Succinate + NADPH + H+ (R00714, EC 1.2.1.16, 1.2.1.79). Catalysed by succinate-semialdehyde dehydrogenase / glutarate-semialdehyde dehydrogenase: gabD.
* Nicotinate D-ribonucleotide <=> Nicotinate. Nicotinate D-ribonucleotide + Diphosphate + ADP + Orthophosphate <=> Nicotinate + 5-Phospho-alpha-D-ribose 1-diphosphate + ATP + H2O + H+ (R01724, EC 6.3.4.21). Catalysed by nicotinate phosphoribosyltransferase: pncB (BURPS1710b_0939), pncB (BURPS1710b_2931).
* Nicotinate D-ribonucleotide => Nicotinate D-ribonucleoside. Nicotinate D-ribonucleotide + H2O <=> Nicotinate D-ribonucleoside + Orthophosphate (R03346, EC 3.1.3.5). Catalysed by 5'/3'-nucleotidase: surE (BURPS1710b_2368).
* Nicotinamide => Nicotinate. Nicotinamide + H2O <=> Nicotinate + Ammonia (R01268, EC 3.5.1.19). Catalysed by nicotinamidase/pyrazinamidase: pncA (BURPS1710b_2454).
* Nicotinamide D-ribonucleotide <=> NAD+. ATP + Nicotinamide D-ribonucleotide <=> Diphosphate + NAD+ (R00137, EC 2.7.7.18). Catalysed by nicotinate-nucleotide adenylyltransferase: nadD.
* NAD+ => NADP+. ATP + NAD+ <=> ADP + NADP+ (R00104, EC 2.7.1.23). Catalysed by NAD+ kinase: BURPS1710b_3328.
* NAD+ <=> NADP+. NADPH + NAD+ + H+ <=> NADP+ + NADH + H+ (R13176, EC 7.1.1.1). Catalysed by proton-translocating NAD(P)+ transhydrogenase subunit alpha: pntAB (BURPS1710b_3393), pntAA (BURPS1710b_3394); proton-translocating NAD(P)+ transhydrogenase subunit beta: pntB (BURPS1710b_3392).
* Nicotinamide D-ribonucleotide => Nicotinate D-ribonucleotide. Nicotinamide D-ribonucleotide + H2O <=> Nicotinate D-ribonucleotide + Ammonia (R02322, EC 3.5.1.42). Catalysed by nicotinamide-nucleotide amidase: BURPS1710b_3477.
* Nicotinamide D-ribonucleotide => Nicotinamide-beta-riboside. Nicotinamide D-ribonucleotide + H2O <=> Nicotinamide-beta-riboside + Orthophosphate (R02323, EC 3.1.3.5). Catalysed by 5'/3'-nucleotidase: surE.

Modules complete in this genome:
* NAD biosynthesis, aspartate => quinolinate => NAD (M00115)
